Arginine and proline metabolism in Gemmiger formicilis ERR1203953
Subsystem of AGORA2 Gemmiger formicilis ERR1203953, a genome-scale metabolic model of Gemmiger formicilis ERR1203953, version 2.01. It holds 14 reactions and 15 genes.
Reactions are grouped by the subsystem they have in other AGORA2 strains.

reaction | equation | compartment | EC | gene rule | PMID
5-deoxyadenosine nuclosidase | 5-Deoxyadenosine + H2O → 5-deoxyribose + Adenine | cytoplasm | - | - | -
acetylornithine transaminase | N(2)-acetyl-L-ornithine + 2-Oxoglutarate ⇌ 2-acetamido-5-oxopentanoate + L-glutamate | cytoplasm | 2.6.1.11 | ERR1203953.contigs.RAST.CDS.1288 | -
glutamate 5-kinase | ATP + L-glutamate → ADP + L-Glutamate 5-phosphate | cytoplasm | 2.7.2.11 | ERR1203953.contigs.RAST.CDS.2391 | -
Glutamate-5-semialdehyde dehydrogenase, reversible | L-Glutamate 5-phosphate + H+ + NADPH ⇌ L-Glutamate 5-semialdehyde + NADP+ + phosphate | cytoplasm | 1.2.1.41 | ERR1203953.contigs.RAST.CDS.2390 | -
ornithine transacetylase | N(2)-acetyl-L-ornithine + L-glutamate ⇌ N-acetyl-L-glutamate(2-) + Ornithine | cytoplasm | 2.3.1.35 | ERR1203953.contigs.RAST.CDS.1286 | -
acetylglutamate kinase | N-acetyl-L-glutamate(2-) + ATP → N-acetyl-L-gamma-glutamyl phosphate(3-) + ADP | cytoplasm | 2.7.2.8 | ERR1203953.contigs.RAST.CDS.1287 | -
allophanate hydrolase | Allophanate + H2O + 3 H+ → 2 CO2 + 2 Ammonium | cytoplasm | 3.5.1.54 | ERR1203953.contigs.RAST.CDS.516 and ERR1203953.contigs.RAST.CDS.517 | -
arginine decarboxylase | L-arginine + H+ → agmatinium(2+) + CO2 | cytoplasm | 4.1.1.19 | ERR1203953.contigs.RAST.CDS.526 | -
agmatinase | agmatinium(2+) + H2O → Putrescine + Urea | cytoplasm | 3.5.3.11 | ERR1203953.contigs.RAST.CDS.528 | -
L-Erythro-4-Hydroxyglutamate:2-Oxoglutarate Aminotransferase | 2-Oxoglutarate + erythro-4-hydroxy-L-glutamate(1-) → 4-hydroxy-2-oxoglutarate(2-) + L-glutamate | cytoplasm | 2.6.1.1 | ERR1203953.contigs.RAST.CDS.1021 or ERR1203953.contigs.RAST.CDS.1962 or ERR1203953.contigs.RAST.CDS.1747 | -
2-dehydro-3-deoxy-phosphogluconate aldolase | 4-hydroxy-2-oxoglutarate(2-) ⇌ glyoxylate + Pyruvate | cytoplasm | 4.1.2.14 | ERR1203953.contigs.RAST.CDS.2114 and ERR1203953.contigs.RAST.CDS.2114 | -
methylthioadenosine nucleosidase | 5-Methylthioadenosine + H2O → 5-Methylthio-D-ribose + Adenine | cytoplasm | 3.2.2.16 | ERR1203953.contigs.RAST.CDS.282 and ERR1203953.contigs.RAST.CDS.282 | -
L-ProlineNADP+ 5-oxidoreductase | NADP+ + L-proline ⇌ 1-Pyrroline-5-carboxylate + 2 H+ + NADPH | cytoplasm | 1.5.1.2 | ERR1203953.contigs.RAST.CDS.2392 | -
L-ProlineNAD+ 5-Oxidoreductase | NAD+ + L-proline → 1-Pyrroline-5-carboxylate + 2 H+ + NADH | cytoplasm | 1.5.1.2, 1.5.99.8 | ERR1203953.contigs.RAST.CDS.2392 | -